AGORA2 Staphylococcus capitis SK14: Miscellaneous
Organism: Staphylococcus capitis SK14
15 reactions and 26 genes.

1. alpha-amino acid:NADP+ oxidoreductase (deaminating) (AAMNAOR)
   alpha-Amino acid + H2O + NADP+ <=> 2-Oxocarboxylate + NADPH + Ammonium  (cytosol)
   Genes: WP_002435183.1 or STACA0001_RS07990

2. L-amino-aicd:NAD+ oxidoreductase (deaminating) (LAAOR)
   H2O + L-2-Amino acid + NAD+ <=> 2-Oxocarboxylate + NADH + Ammonium  (cytosol)
   Genes: WP_002435183.1 or STACA0001_RS07990

3. 2-Oxo-acid carboxy-lyase (OACL)
   2-Oxocarboxylate + H+ <=> Aldehyde + CO2  (cytosol)
   Genes: WP_002436253.1 or STACA0001_RS09920

4. primary_alcohol:NAD+ oxidoreductase (POHNADOR)
   Primary alcohol + NAD+ <=> Aldehyde + H+ + NADH  (cytosol)
   Genes: WP_002432801.1 or WP_002432333.1

5. D-Amino acid:pyruvate aminotransferase (PYRAT)
   D-Amino acid + H+ + Pyruvate <=> 2-Oxocarboxylate + D-alanine  (cytosol)
   Genes: WP_002434747.1

6. ADP:alpha-D-aldose-1-phosphate adenylyltransferase (AAPAT)
   ADP + beta-L-Aldose 1-phosphate <=> ADP-aldose + phosphate  (cytosol)
   Genes: WP_002436216.1

7. Amide hydrolase (AMDH)
   Amide + H2O <=> R total + Ammonium  (cytosol)
   Genes: (STACA0001_RS00730 or STACA0001_RS10020 or WP_002432525.1) or (STACA0001_RS09335 or WP_002435930.1 or STACA0001_RS03845)

8. D-Glyceraldehyde 3-phosphate phosphatase (GLYALDPP)
   L-arginine + Glyceraldehyde 3-phosphate <=> H+ + L-N2-(2-Carboxyethyl)arginine + phosphate  (cytosol)
   Genes: STACA0001_RS08705 or WP_002435821.1 or WP_002435807.1 or STACA0001_RS08825

9. alcohol:NAD+ oxidoreductase (OHNADOR)
   2-Hydroxymethylnaphthalene + NAD+ <=> 2-Naphthaldehyde + H+ + NADH  (cytosol)
   Genes: WP_002432333.1 or WP_002432801.1

10. alcohol:NAD+ oxidoreductase (OHOR)
   1-Hydroxymethylnaphthalene + NAD+ <=> 1-Naphthaldehyde + H+ + NADH  (cytosol)
   Genes: WP_002432333.1 or WP_002432801.1

11. [Acetyl-CoA carboxylase] phosphate phosphohydrolase (PPH)
   [Acetyl-CoA carboxylase] phosphate + H2O <=> [Acetyl-CoA carboxylase] + H+ + phosphate  (cytosol)
   Genes: WP_002435947.1 or WP_002435769.1

12. Peroxidase (Multiple Substrates) (PRDX), EC 1.11.1.21, 1.11.1.6, 1.11.1.7
   Hydrogen peroxide + methanol => formaldehyde + 2 H2O  (cytosol)
   Genes: (STACA0001_RS04350 or WP_002433579.1) or WP_002432933.1

13. Secondary_alcohol:NAD+ oxidoreductase (SOHOR)
   Secondary alcohol + NAD+ <=> H+ + Ketone + NADH  (cytosol)
   Genes: WP_002432333.1 or WP_002432801.1

14. CTP:D-Tagatose 6-Phosphate 1-Phosphotransferase (r0610)
   D-tagatofuranose 6-phosphate(2-) + CTP <=> D-tagatofuranose 1,6-bisphosphate(4-) + CDP + H+  (cytosol)
   Genes: STACA0001_RS03950 or WP_002433144.1 or STACA0001_RS03955

15. ITP:D-Tagatose 6-Phosphate 1-Phosphotransferase (r0611)
   D-tagatofuranose 6-phosphate(2-) + ITP(3-) <=> D-tagatofuranose 1,6-bisphosphate(4-) + H+ + IDP(3-)  (cytosol)
   Genes: STACA0001_RS03955 or WP_002433144.1 or STACA0001_RS03950

Genes: WP_002435183.1, STACA0001_RS07990, WP_002436216.1, STACA0001_RS00730, STACA0001_RS10020, WP_002432525.1, STACA0001_RS09335, WP_002435930.1, STACA0001_RS03845, STACA0001_RS08705, WP_002435821.1, WP_002435807.1, STACA0001_RS08825, WP_002436253.1, STACA0001_RS09920, WP_002432333.1, WP_002432801.1, WP_002435947.1, WP_002435769.1, STACA0001_RS04350, WP_002433579.1, WP_002432933.1, WP_002434747.1, STACA0001_RS03950, WP_002433144.1, STACA0001_RS03955